Pathway: Valine, leucine and isoleucine biosynthesis - Pantoea vagans C9-1
KEGG pathway pva00290
Organism: Pantoea vagans C9-1 (Prokaryotes > Bacteria > Enterobacteria > Pantoea)
The steps and any description are KEGG's general ones. This genome's genes are matched to them by orthology.
Class: Metabolism > Amino acid metabolism

[Valine/isoleucine biosynthesis, pyruvate => valine / 2-oxobutanoate => isoleucine (module M00019, complete in this genome)]
Step 1: Pyruvate => (S)-2-Acetolactate. (S)-2-Acetolactate + CO2 <=> 2 Pyruvate (R00226, EC 2.2.1.6). Catalysed by acetolactate synthase I/II/III large subunit: ilvI (Pvag_0109), ilvG (Pvag_3111), alsS (Pvag_pPag10120); acetolactate synthase I/III small subunit: ilvH (Pvag_0110); acetolactate synthase II small subunit: ilvM (Pvag_3110).
Step 2: (S)-2-Acetolactate <=> 3-Hydroxy-3-methyl-2-oxobutanoic acid (R05071, EC 1.1.1.86). Catalysed by ketol-acid reductoisomerase: ilvC (Pvag_3105).
Step 3: 3-Hydroxy-3-methyl-2-oxobutanoic acid <=> (R)-2,3-Dihydroxy-3-methylbutanoate. (R)-2,3-Dihydroxy-3-methylbutanoate + NADP+ <=> 3-Hydroxy-3-methyl-2-oxobutanoic acid + NADPH + H+ (R04440, EC 1.1.1.86). Catalysed by ketol-acid reductoisomerase: ilvC.
* Alternative to steps 2-3: (S)-2-Acetolactate => (R)-2,3-Dihydroxy-3-methylbutanoate. (R)-2,3-Dihydroxy-3-methylbutanoate + NADP+ <=> (S)-2-Acetolactate + NADPH + H+ (R04439, EC 1.1.1.86). Catalysed by ketol-acid reductoisomerase: ilvC.
Step 4: (R)-2,3-Dihydroxy-3-methylbutanoate => 3-Methyl-2-oxobutanoic acid. (R)-2,3-Dihydroxy-3-methylbutanoate <=> 3-Methyl-2-oxobutanoic acid + H2O (R04441, EC 4.2.1.9). Catalysed by dihydroxy-acid dehydratase: ilvD (Pvag_3108).
Step 5: 3-Methyl-2-oxobutanoic acid => L-Valine. L-Valine + 2-Oxoglutarate <=> 3-Methyl-2-oxobutanoic acid + L-Glutamate (R01214, EC 2.6.1.42). Catalysed by branched-chain amino acid aminotransferase: ilvE (Pvag_3109).
Step 6: New starting compound: 2-Oxobutanoate => (S)-2-Aceto-2-hydroxybutanoate. Pyruvate + 2-Oxobutanoate <=> (S)-2-Aceto-2-hydroxybutanoate + CO2 (R08648, EC 2.2.1.6). Catalysed by acetolactate synthase I/II/III large subunit: ilvI, ilvG, alsS; acetolactate synthase I/III small subunit: ilvH; acetolactate synthase II small subunit: ilvM.
Step 7: (S)-2-Aceto-2-hydroxybutanoate <=> (R)-3-Hydroxy-3-methyl-2-oxopentanoate (R05069, EC 1.1.1.86). Catalysed by ketol-acid reductoisomerase: ilvC.
Step 8: (R)-3-Hydroxy-3-methyl-2-oxopentanoate <=> (R)-2,3-Dihydroxy-3-methylpentanoate. (R)-2,3-Dihydroxy-3-methylpentanoate + NADP+ <=> (R)-3-Hydroxy-3-methyl-2-oxopentanoate + NADPH + H+ (R05068, EC 1.1.1.86). Catalysed by ketol-acid reductoisomerase: ilvC.
Step 9: (R)-2,3-Dihydroxy-3-methylpentanoate => (S)-3-Methyl-2-oxopentanoic acid. (R)-2,3-Dihydroxy-3-methylpentanoate <=> (S)-3-Methyl-2-oxopentanoic acid + H2O (R05070, EC 4.2.1.9). Catalysed by dihydroxy-acid dehydratase: ilvD.
Step 10: (S)-3-Methyl-2-oxopentanoic acid => L-Isoleucine. L-Isoleucine + 2-Oxoglutarate <=> (S)-3-Methyl-2-oxopentanoic acid + L-Glutamate (R02199, EC 2.6.1.42). Catalysed by branched-chain amino acid aminotransferase: ilvE.

[Leucine biosynthesis, 2-oxoisovalerate => 2-oxoisocaproate (module M00432, complete in this genome)]
Step 1: 3-Methyl-2-oxobutanoic acid + Acetyl-CoA => alpha-Isopropylmalate. alpha-Isopropylmalate + CoA <=> Acetyl-CoA + 3-Methyl-2-oxobutanoic acid + H2O (R01213, EC 2.3.3.13). Catalysed by 2-isopropylmalate synthase: leua1 (Pvag_0108), leua3 (Pvag_1279).
Step 2: alpha-Isopropylmalate <=> (2R,3S)-3-Isopropylmalate. alpha-Isopropylmalate <=> 2-Isopropylmaleate + H2O (R03968, EC 4.2.1.33). Catalysed by 3-isopropylmalate/(R)-2-methylmalate dehydratase large subunit: leuC (Pvag_0106); 3-isopropylmalate/(R)-2-methylmalate dehydratase small subunit: leuD (Pvag_0105). Then: (2R,3S)-3-Isopropylmalate <=> 2-Isopropylmaleate + H2O (R04001, EC 4.2.1.33). Catalysed by 3-isopropylmalate/(R)-2-methylmalate dehydratase large subunit: leuC; 3-isopropylmalate/(R)-2-methylmalate dehydratase small subunit: leuD.
Step 3: (2R,3S)-3-Isopropylmalate => 4-Methyl-2-oxopentanoate. (2R,3S)-3-Isopropylmalate + NAD+ <=> (2S)-2-Isopropyl-3-oxosuccinate + NADH + H+ (R04426, EC 1.1.1.85). Catalysed by 3-isopropylmalate dehydrogenase: leuB (Pvag_0107). Then: 4-Methyl-2-oxopentanoate + CO2 <=> (2S)-2-Isopropyl-3-oxosuccinate (R01652). Non-enzymatic.

[Isoleucine biosynthesis, pyruvate => 2-oxobutanoate (module M00535, partly present)]
Step 1: Pyruvate => (R)-2-Methylmalate. Reaction R07399. No gene is listed for this step.
Step 2: (R)-2-Methylmalate => 2-Methylmaleate. (R)-2-Methylmalate <=> 2-Methylmaleate + H2O (R03896, EC 4.2.1.35). Catalysed by 3-isopropylmalate/(R)-2-methylmalate dehydratase large subunit: leuC; 3-isopropylmalate/(R)-2-methylmalate dehydratase small subunit: leuD.
Step 3: 2-Methylmaleate => D-erythro-3-Methylmalate. 2-Methylmaleate + H2O <=> D-erythro-3-Methylmalate (R03898, EC 4.2.1.35). Catalysed by 3-isopropylmalate/(R)-2-methylmalate dehydratase large subunit: leuC; 3-isopropylmalate/(R)-2-methylmalate dehydratase small subunit: leuD.
Step 4: D-erythro-3-Methylmalate => 2-Oxobutanoate. 2-Oxobutanoate + CO2 + NADH + H+ <=> D-erythro-3-Methylmalate + NAD+ (R00994, EC 1.1.1.85). Catalysed by 3-isopropylmalate dehydrogenase: leuB.

[Further reactions]
* L-Threonine => 2-Oxobutanoate. L-Threonine <=> 2-Oxobutanoate + Ammonia (R00996, EC 4.3.1.19). Catalysed by threonine dehydratase: tdcB (Pvag_1861), ilvA (Pvag_3107); L-serine/L-threonine ammonia-lyase: sdsL (Pvag_1289).
* 3-Methyl-2-oxobutanoic acid <=> L-Valine. L-Valine + Pyruvate <=> 3-Methyl-2-oxobutanoic acid + L-Alanine (R01215, EC 2.6.1.66). Catalysed by valine--pyruvate aminotransferase: avtA (Pvag_3293); alanine-synthesizing transaminase: yfbQ (Pvag_2108).
* L-Leucine <=> 4-Methyl-2-oxopentanoate. L-Leucine + 2-Oxoglutarate <=> 4-Methyl-2-oxopentanoate + L-Glutamate (R01090, EC 2.6.1.42). Catalysed by branched-chain amino acid aminotransferase: ilvE.

[Modules complete in this genome]
* Valine/isoleucine biosynthesis, pyruvate => valine / 2-oxobutanoate => isoleucine (M00019)
* Isoleucine biosynthesis, threonine => 2-oxobutanoate => isoleucine (M00570)
* Leucine biosynthesis, 2-oxoisovalerate => 2-oxoisocaproate (M00432)
